L-arginine degradation via ADI pathway in Pseudomonas oryzae

Class: Amino-acid degradation. Proteins placed by automatic annotation (unreviewed entries).

Sub-pathway: carbamoyl phosphate from L-arginine
Step 1 of 2: arginine deiminase (EC 3.5.3.6). Genes: arcA (SAMN05216221_1492, A0A1H1R0C7)
  L-arginine + H2O = L-citrulline + NH4(+) [RHEA:19597]
